AGORA2 Edwardsiella tarda FL95 01: Others
Organism: Edwardsiella tarda FL95 01
3 reactions and 3 genes.

- L-Carnitinyl-CoA ⇌ crotonobetainyl-CoA + Water in the cytosol. Carnityl-CoA dehydratse (EC 4.2.1.149), encoded by Edwardsiella_tarda_FL95_01__.RAST.CDS.803.
- Nicotinamide adenine dinucleotide phosphate + Protein dithiol ⇌ proton + Nicotinamide adenine dinucleotide phosphate - reduced + Protein disulfide in the cytosol. NADPH protein-disulfide oxidoreductase, encoded by Edwardsiella_tarda_FL95_01__.RAST.CDS.2979.
- Water + Peptide-L-methionine + Oxidized thioredoxin ⇌ Peptide-L-methionine (R)-S-oxide + Reduced thioredoxin in the cytosol. Peptide-methionine thioredoxin-disulfide S-oxidoreductase, encoded by Edwardsiella_tarda_FL95_01__.RAST.CDS.1967.